One subsystem of EMBL GEMs Pseudovibrio ascidiaceicola DSM 16392, a genome-scale metabolic model of Pseudovibrio ascidiaceicola DSM 16392: 4 reactions and 5 genes.
The model file names no subsystems; reactions are grouped by the subsystem or pathway that their identifiers have in BiGG, VMH, KEGG or MetaCyc, so a group may be only a fragment of its pathway.

- 2-Oxoglutarate + Coenzyme A + H+ + Oxidized ferredoxin => CO2 + Succinyl-CoA + Reduced ferredoxin in the cytosol. 2-oxoglutarate synthase (rev) (EC 1.2.7.3), no gene assigned.
- ATP + Bicarbonate + Pyruvate => ADP + H+ + Oxaloacetate + Phosphate in the cytosol. Pyruvate carboxylase (EC 6.4.1.1), encoded by WP_093519888.1.
- Nicotinamide adenine dinucleotide + Dihydrolipoamide => H+ + Nicotinamide adenine dinucleotide - reduced + Lipoamide in the cytosol. Pyruvate dehydrogenase (dihydrolipoamide dehydrogenase) reversible (EC 1.8.1.4), encoded by WP_093516587.1 or WP_093518833.1 or WP_093521611.1.
- 2-Oxoglutarate + H+ + Lipoamide <=> CO2 + S Succinyldihydrolipoamide in the cytosol. Oxoglutarate dehydrogenase (lipoamide) (EC 1.2.4.2), encoded by WP_093516583.1.

Subsystem: TCA cycle